Protein ubiquitination in Spodoptera exigua

Class: Protein modification. Proteins placed by automatic annotation (unreviewed entries).

Other members. Genes: HW555_013006 (A0A835G5I7), HW555_012257 (A0A835G685), HW555_009956 (A0A835G882), HW555_010545 (A0A835G8U2), HW555_009955 (A0A835GBE1), HW555_009444 (A0A835GC11), HW555_009430 (A0A835GCE1), HW555_009749 (A0A835GCF8), HW555_007212 (A0A835GDI6), HW555_006783 (A0A835GEC8), HW555_006559 (A0A835GHL7), HW555_004350 (A0A835GIK5), HW555_004031 (A0A835GLR3), HW555_002927 (A0A835GM99), HW555_002809 (A0A835GRC5), HW555_000479 (A0A835GRM8), HW555_001639 (A0A835GTW5), HW555_000866 (A0A835GV47), HW555_013665 (A0A835KXX5), HW555_012427 (A0A835L0R1), HW555_008552 (A0A835L1L2), HW555_009422 (A0A835L1U4), HW555_010342 (A0A835L2N1), HW555_010032 (A0A835L2Y9), HW555_011838 (A0A835L471), HW555_007473 (A0A835L5C6), HW555_006439 (A0A835L6G4), HW555_001089 (A0A835LAR1), HW555_005006 (A0A835LBK3), HW555_000847 (A0A835LBM1)
